Lelliottia_amnigena_S47_bc47__testmultiplegenomes_RAST_fbamodel_SEED_model (TheMEMOLab/SalmonMicrobialGenomeAtlas_SMGA): Terpenoid backbone biosynthesis
Organism: Lelliottia amnigena
11 reactions and 10 genes.
The model file names no subsystems; reactions are grouped by the subsystem or pathway that their identifiers have in BiGG, VMH, KEGG or MetaCyc, so a group may be only a fragment of its pathway.

- NADP + 2-C-methyl-D-erythritol4-phosphate ⇌ NADPH + H+ + 1-deoxy-D-xylulose5-phosphate in the cytosol_0. 1-Deoxy-D-xylulose-5-phosphate isomeroreductase (EC 1.1.1.267), encoded by Lelliottia_amnigena_S47_bc47__testmultiplegenomes.RAST.CDS.3015.
- NADH + H+ + 1-Hydroxy-2-methyl-2-butenyl 4-diphosphate → H2O + NAD + DMAPP in the cytosol_0. 1-hydroxy-2-methyl-2-(E)-butenyl 4-diphosphate reductase (dmpp) (EC 1.17.1.2), encoded by Lelliottia_amnigena_S47_bc47__testmultiplegenomes.RAST.CDS.3167 or Lelliottia_amnigena_S47_bc47__testmultiplegenomes.RAST.CDS.3168.
- Isopentenyldiphosphate ⇌ DMAPP in the cytosol_0. Isopentenyl-diphosphate delta3-delta2-isomerase (EC 5.3.3.2), encoded by Lelliottia_amnigena_S47_bc47__testmultiplegenomes.RAST.CDS.4884.
- Isopentenyldiphosphate + DMAPP → PPi + H+ + Geranyldiphosphate in the cytosol_0. Dimethylallyl-diphosphate:isopentenyl-diphosphate (EC 2.5.1.1), encoded by Lelliottia_amnigena_S47_bc47__testmultiplegenomes.RAST.CDS.2861 or Lelliottia_amnigena_S47_bc47__testmultiplegenomes.RAST.CDS.2860.
- Isopentenyldiphosphate + Geranyldiphosphate → PPi + H+ + Farnesyldiphosphate in the cytosol_0. Geranyl-diphosphate:isopentenyl-diphosphate geranyltrans-transferase (EC 2.5.1.10), encoded by Lelliottia_amnigena_S47_bc47__testmultiplegenomes.RAST.CDS.2861 or Lelliottia_amnigena_S47_bc47__testmultiplegenomes.RAST.CDS.2860.
- 5 Isopentenyldiphosphate + Farnesyldiphosphate → 5 PPi + 5 H+ + Farnesylfarnesylgeraniol in the cytosol_0. 2E 6E farnesyl diphosphate isopentenyl diphosphate farnesyltranstransferase adding 5 isopentenyl units (EC 2.5.1.90), encoded by Lelliottia_amnigena_S47_bc47__testmultiplegenomes.RAST.CDS.4527.
- CTP + 2-C-methyl-D-erythritol4-phosphate → PPi + 4--cytidine5-diphospho-2-C-methyl-D-erythritol in the cytosol_0. CTP: 2-C-Methyl-D-erythritol 4-phosphate cytidylyltransferase (EC 2.7.7.60), encoded by Lelliottia_amnigena_S47_bc47__testmultiplegenomes.RAST.CDS.5007.
- ATP + 4--cytidine5-diphospho-2-C-methyl-D-erythritol → ADP + H+ + 2-phospho-4--cytidine5-diphospho-2-C-methyl-D-erythritol in the cytosol_0. ATP 4 Cytidine 5 diphospho 2 C methyl D erythritol 2 phosphotransferase (EC 2.7.1.148), encoded by Lelliottia_amnigena_S47_bc47__testmultiplegenomes.RAST.CDS.957.
- 2-phospho-4--cytidine5-diphospho-2-C-methyl-D-erythritol ⇌ CMP + 2-C-methyl-D-erythritol2-4-cyclodiphosphate in the cytosol_0. 2 Phospho 4 cytidine 5 diphospho 2 C methyl D erythritol CMP lyase cyclizing (EC 4.6.1.12), encoded by Lelliottia_amnigena_S47_bc47__testmultiplegenomes.RAST.CDS.5008.
- NADPH + H+ + 1-Hydroxy-2-methyl-2-butenyl 4-diphosphate → H2O + NADP + Isopentenyldiphosphate in the cytosol_0. isopentenyl-diphosphate:NAD(P)+ oxidoreductase (EC 1.17.1.2), encoded by Lelliottia_amnigena_S47_bc47__testmultiplegenomes.RAST.CDS.3167 or Lelliottia_amnigena_S47_bc47__testmultiplegenomes.RAST.CDS.3168.
- 7 Isopentenyldiphosphate + trans,trans,cis-Geranylgeranyl diphosphate → 7 H+ + Bactoprenyl diphosphate + 7 PPi in the cytosol_0. 2E 6E farnesyl diphosphate isopentenyl diphosphate cistransferase adding 8 isopentenyl units (EC 2.5.1.31), encoded by unknown gene.